Hoxb6
Organism: Mus musculus (translated from human by orthology)
Identifier: P09023
Protein name: Homeobox protein Hox-B6

Regulation collected from pathway and interaction resources:
Csnk2b (Casein kinase II subunit beta) acts on Hoxb6 [HPRD, HPRD-phos, PhosphoSite, SIGNOR, iPTMnet, phosphoELM; PMID 10327653, 19413330, 19664994]
Atm (Serine-protein kinase ATM) acts on Hoxb6 [SPIKE; PMID 17525332]
Ar (Androgen receptor) regulates transcription of Hoxb6 [HTRIdb; PMID 20610535]
Phosphorylation at Ser214 by Csnk2b [HPRD, KEA, PhosphoSite, SIGNOR, phosphoELM; PMID 10327653, 19413330, 19664994]; Csnk2a1 [PhosphoSite]
Binding partners, no direction known: Clk3 [HuRI, IntAct; PMID 25416956, 32296183]; Crebbp [HINT, HPRD; PMID 11585930, 15269212]; Krt15 [HPRD, SPIKE; PMID 16189514]; Pknox1 [HPRD, SPIKE; PMID 10906782, 7729685, 16189514]; Plscr1 [HPRD, SPIKE; PMID 16189514, 16713569]; Sat1 [HPRD, SPIKE; PMID 16189514]